L-homocysteine biosynthesis in Dyadobacter soli

Class: Amino-acid biosynthesis. Proteins placed by automatic annotation (unreviewed entries).

Sub-pathway: L-homocysteine from S-adenosyl-L-homocysteine
Step 1 of 1: adenosylhomocysteinase (EC 3.13.2.1). Genes: ahcY (SAMN04487996_12978, A0A1G8A151)
  S-adenosyl-L-homocysteine + H2O = L-homocysteine + adenosine [RHEA:21708]
